Pyrroloquinoline quinone biosynthesis in Roseobacter ponti

Class: Cofactor biosynthesis. Proteins placed by automatic annotation (unreviewed entries).

Member: pyrroloquinoline-quinone synthase (EC 1.3.3.11). Genes: pqqC (G3256_16145, A0A858SXM5)
  6-(2-amino-2-carboxyethyl)-7,8-dioxo-1,2,3,4,7,8-hexahydroquinoline-2,4-dicarboxylate + 3 O2 = pyrroloquinoline quinone + 2 H2O2 + 2 H2O + H(+) [RHEA:10692]
Member: PqqA peptide cyclase (EC 1.21.98.4). Genes: pqqE (G3256_16155, A0A858SV46)
  [PQQ precursor protein] + S-adenosyl-L-methionine = E-Y cross-linked-[PQQ precursor protein] + 5'-deoxyadenosine + L-methionine + H(+) [RHEA:56836]
Other members. Genes: pqqA (G3256_16135, A0A858SWD1), pqqD (G3256_16150, A0A858SY64), pqqB (G3256_16140, A0A858SYL8)
